Amino Acid Metabolism in Shewanella waksmanii ATCC BAA 643
Subsystem of EMBL GEMs Shewanella waksmanii ATCC BAA 643, a genome-scale metabolic model of Shewanella waksmanii ATCC BAA 643. It holds 4 reactions and 4 genes.
The model file names no subsystems; reactions are grouped by the subsystem or pathway that their identifiers have in BiGG, VMH, KEGG or MetaCyc, so a group may be only a fragment of its pathway.

reaction | equation | compartment | EC | gene rule | PMID
ALAD_L: L-alanine dehydrogenase | L-Alanine + H2O + NAD+ -> H+ + NADH + Ammonium + Pyruvate | cytosol | 1.4.1.1 | WP_028775127.1 | -
PUTA3 | L-Glutamate 5-semialdehyde + H2O + NAD+ -> L-Glutamate + 2 H+ + NADH | cytosol | 1.2.1.88 | WP_028774342.1 | -
ORNTAC: Ornithine transacetylase | N2-Acetyl-L-ornithine + L-Glutamate <-> N-Acetyl-L-glutamate + Ornithine | cytosol | 2.3.1.35 | WP_028771414.1 | -
STPT1: Phosphoserine:homoserine phosphotransferase | L-Homoserine + O-Phospho-L-serine -> O-Phospho-L-homoserine + L-Serine | cytosol | - | WP_028772894.1 | -

Genes: WP_028775127.1, WP_028771414.1, WP_028774342.1, WP_028772894.1